Organism: Alkalihalobacillus alcalophilus ATCC 27647 = CGMCC 1.3604. Proteins placed by automatic annotation (unreviewed entries).

Sub-pathway: NH(3) and pyruvate from L-alanine
Step 1 of 1: alanine dehydrogenase (EC 1.4.1.1). Genes: BALCAV_0221265 (A0A094WCY3), BALCAV_0205785 (A0A094YX96)
  L-alanine + NAD(+) + H2O = pyruvate + NH4(+) + NADH + H(+) [RHEA:18405]

Pathway: L-alanine degradation via dehydrogenase pathway (amino-acid degradation) in Alkalihalobacillus alcalophilus ATCC 27647 = CGMCC 1.3604.
